13616 (GEMsforTrophicLevels): Beta oxidation of odd-chain fatty acids (mitochondrial)
Organism: Monodelphis domestica
38 reactions and 12 genes.

1. Medium-Chain Acyl Coenzyme A Dehydrogenase (HMR_3170), EC 1.3.8.7, 1.3.8.8, 1.3.8.9, 1.3.99.-
   FAD + heneicosanoyl-CoA -> (2E)-heneicosenoyl-CoA + FADH2  (mitochondria)
   Genes: ACADVL or ACAD9 or ACADL or ACADM

2. Enoyl Coenzyme A Hydratase (HMR_3171), EC 4.2.1.17
   (2E)-heneicosenoyl-CoA + H2O -> 3-hydroxyheneicosanoyl-CoA  (mitochondria)
   Genes: EHHADH and ECHS1 and HADHA

3. 3-Hydroxyacyl Coenzyme A Dehydrogenase (HMR_3172), EC 1.1.1.35, 1.1.1.211
   3-hydroxyheneicosanoyl-CoA + NAD+ -> 3-oxoheneicosanoyl-CoA + H+ + NADH  (mitochondria)
   Genes: HADHA and HADH and HSD17B10

4. Acetyl Coenzyme A C-Acyltransferase (HMR_3173), EC 2.3.1.16, 1.1.1.211
   3-oxoheneicosanoyl-CoA + CoA -> acetyl-CoA + nonadecanoyl-CoA  (mitochondria)
   Genes: ACAA2 and HADHB and HADHA

5. Medium-Chain Acyl Coenzyme A Dehydrogenase (HMR_3174), EC 1.3.8.7, 1.3.8.8, 1.3.8.9, 1.3.99.-
   FAD + nonadecanoyl-CoA -> (2E)-nonadecenoyl-CoA + FADH2  (mitochondria)
   Genes: ACADVL or ACAD9 or ACADL or ACADM

6. Enoyl Coenzyme A Hydratase (HMR_3175), EC 4.2.1.17
   (2E)-nonadecenoyl-CoA + H2O -> 3-hydroxynonadecanoyl-CoA  (mitochondria)
   Genes: EHHADH and ECHS1 and HADHA

7. 3-Hydroxyacyl Coenzyme A Dehydrogenase (HMR_3176), EC 1.1.1.35, 1.1.1.211
   3-hydroxynonadecanoyl-CoA + NAD+ -> 3-oxononadecanoyl-CoA + H+ + NADH  (mitochondria)
   Genes: HADHA and HADH and HSD17B10

8. Acetyl Coenzyme A C-Acyltransferase (HMR_3177), EC 2.3.1.16, 1.1.1.211
   3-oxononadecanoyl-CoA + CoA -> acetyl-CoA + heptadecanoyl-CoA  (mitochondria)
   Genes: ACAA2 and HADHB and HADHA

9. Medium-Chain Acyl Coenzyme A Dehydrogenase (HMR_3178), EC 1.3.8.7, 1.3.8.8, 1.3.8.9, 1.3.99.-
   FAD + heptadecanoyl-CoA -> (2E)-heptadecenoyl-CoA + FADH2  (mitochondria)
   Genes: ACADVL or ACAD9 or ACADL or ACADM

10. Enoyl Coenzyme A Hydratase (HMR_3179), EC 4.2.1.17
   (2E)-heptadecenoyl-CoA + H2O -> 3-hydroxyheptadecanoyl-CoA  (mitochondria)
   Genes: EHHADH and ECHS1 and HADHA

11. 3-Hydroxyacyl Coenzyme A Dehydrogenase (HMR_3180), EC 1.1.1.35, 1.1.1.211
   3-hydroxyheptadecanoyl-CoA + NAD+ -> 3-oxoheptadecanoyl-CoA + H+ + NADH  (mitochondria)
   Genes: HADHA and HADH and HSD17B10

12. Acetyl Coenzyme A C-Acyltransferase (HMR_3181), EC 2.3.1.16, 1.1.1.211
   3-oxoheptadecanoyl-CoA + CoA -> acetyl-CoA + pentadecanoyl-CoA  (mitochondria)
   Genes: ACAA2 and HADHB and HADHA

13. Medium-Chain Acyl Coenzyme A Dehydrogenase (HMR_3182), EC 1.3.8.7, 1.3.8.8, 1.3.8.9, 1.3.99.-
   FAD + pentadecanoyl-CoA -> (2E)-pentadecenoyl-CoA + FADH2  (mitochondria)
   Genes: ACADVL or ACAD9 or ACADL or ACADM

14. Enoyl Coenzyme A Hydratase (HMR_3183), EC 4.2.1.17
   (2E)-pentadecenoyl-CoA + H2O -> 3-hydroxypentadecanoyl-CoA  (mitochondria)
   Genes: EHHADH and ECHS1 and HADHA

15. 3-Hydroxyacyl Coenzyme A Dehydrogenase (HMR_3184), EC 1.1.1.35, 1.1.1.211
   3-hydroxypentadecanoyl-CoA + NAD+ -> 3-oxopentadecanoyl-CoA + H+ + NADH  (mitochondria)
   Genes: HADHA and HADH and HSD17B10

16. Acetyl Coenzyme A C-Acyltransferase (HMR_3185), EC 2.3.1.16, 1.1.1.211
   3-oxopentadecanoyl-CoA + CoA -> acetyl-CoA + tridecanoyl-CoA  (mitochondria)
   Genes: ACAA2 and HADHB and HADHA

17. Medium-Chain Acyl Coenzyme A Dehydrogenase (HMR_3186), EC 1.3.8.7, 1.3.8.8, 1.3.8.9, 1.3.99.-
   FAD + tridecanoyl-CoA -> (2E)-tridecenoyl-CoA + FADH2  (mitochondria)
   Genes: ACADVL or ACAD9 or ACADL or ACADM

18. Enoyl Coenzyme A Hydratase (HMR_3187), EC 4.2.1.17
   (2E)-tridecenoyl-CoA + H2O -> 3-hydroxytridecanoyl-CoA  (mitochondria)
   Genes: EHHADH and ECHS1 and HADHA

19. 3-Hydroxyacyl Coenzyme A Dehydrogenase (HMR_3188), EC 1.1.1.35, 1.1.1.211
   3-hydroxytridecanoyl-CoA + NAD+ -> 3-oxotridecanoyl-CoA + H+ + NADH  (mitochondria)
   Genes: HADHA and HADH and HSD17B10

20. Acetyl Coenzyme A C-Acyltransferase (HMR_3189), EC 2.3.1.16, 1.1.1.211
   3-oxotridecanoyl-CoA + CoA -> acetyl-CoA + undecanoyl-CoA  (mitochondria)
   Genes: ACAA2 and HADHB and HADHA

21. Medium-Chain Acyl Coenzyme A Dehydrogenase (HMR_3190), EC 1.3.8.7, 1.3.99.-
   FAD + undecanoyl-CoA -> (2E)-undecenoyl-CoA + FADH2  (mitochondria)
   Genes: ACAD9 or ACADM

22. Enoyl Coenzyme A Hydratase (HMR_3191), EC 4.2.1.17
   (2E)-undecenoyl-CoA + H2O -> 3-hydroxyundecanoyl-CoA  (mitochondria)
   Genes: EHHADH and ECHS1 and HADHA

23. 3-Hydroxyacyl Coenzyme A Dehydrogenase (HMR_3192), EC 1.1.1.35, 1.1.1.211
   3-hydroxyundecanoyl-CoA + NAD+ -> 3-oxoundecanoyl-CoA + H+ + NADH  (mitochondria)
   Genes: HADHA and HADH and HSD17B10

24. Acetyl Coenzyme A C-Acyltransferase (HMR_3193), EC 2.3.1.16, 1.1.1.211
   3-oxoundecanoyl-CoA + CoA -> acetyl-CoA + nonanoyl-CoA  (mitochondria)
   Genes: ACAA2 and HADHB and HADHA

25. Medium-Chain Acyl Coenzyme A Dehydrogenase (HMR_3194), EC 1.3.8.7, 1.3.99.-
   FAD + nonanoyl-CoA -> (2E)-nonenoyl-CoA + FADH2  (mitochondria)
   Genes: ACAD9 or ACADM

26. Enoyl Coenzyme A Hydratase (HMR_3195), EC 4.2.1.17
   (2E)-nonenoyl-CoA + H2O -> 3-hydroxynonanoyl-CoA  (mitochondria)
   Genes: EHHADH and ECHS1 and HADHA

27. 3-Hydroxyacyl Coenzyme A Dehydrogenase (HMR_3196), EC 1.1.1.35, 1.1.1.211
   3-hydroxynonanoyl-CoA + NAD+ -> 3-oxononanoyl-CoA + H+ + NADH  (mitochondria)
   Genes: HADHA and HADH and HSD17B10

28. Acetyl Coenzyme A C-Acyltransferase (HMR_3197), EC 2.3.1.16, 1.1.1.211
   3-oxononanoyl-CoA + CoA -> acetyl-CoA + heptanoyl-CoA  (mitochondria)
   Genes: ACAA2 and HADHB and HADHA

29. Medium-Chain Acyl Coenzyme A Dehydrogenase (HMR_3198), EC 1.3.8.7, 1.3.99.-
   FAD + heptanoyl-CoA -> (2E)-heptenoyl-CoA + FADH2  (mitochondria)
   Genes: ACAD9 or ACADM

30. Enoyl Coenzyme A Hydratase (HMR_3199), EC 4.2.1.17
   (2E)-heptenoyl-CoA + H2O -> 3-hydroxyheptanoyl-CoA  (mitochondria)
   Genes: EHHADH and ECHS1 and HADHA

31. 3-Hydroxyacyl Coenzyme A Dehydrogenase (HMR_3200), EC 1.1.1.35, 1.1.1.211
   3-hydroxyheptanoyl-CoA + NAD+ -> 3-oxoheptanoyl-CoA + H+ + NADH  (mitochondria)
   Genes: HADHA and HADH and HSD17B10

32. Acetyl Coenzyme A C-Acyltransferase (HMR_3201), EC 2.3.1.16, 1.1.1.211
   3-oxoheptanoyl-CoA + CoA -> acetyl-CoA + pentanoyl-CoA  (mitochondria)
   Genes: ACAA2 and HADHB and HADHA

33. 2-Methyl-Branched-Chain-Enoyl Coenzyme A Reductase (HMR_3202), EC 1.3.8.5
   FAD + pentanoyl-CoA -> (2E)-pentenoyl-CoA + FADH2  (mitochondria)
   Genes: ACADSB

34. Enoyl Coenzyme A Hydratase (HMR_3203), EC 4.2.1.17
   (2E)-pentenoyl-CoA + H2O -> 3-hydroxypentanoyl-CoA  (mitochondria)
   Genes: EHHADH and ECHS1 and HADHA

35. 3-Hydroxyacyl Coenzyme A Dehydrogenase (HMR_3204), EC 1.1.1.35, 1.1.1.211
   3-hydroxypentanoyl-CoA + NAD+ -> 3-oxopentanoyl-CoA + H+ + NADH  (mitochondria)
   Genes: HADHA and HADH and HSD17B10

36. Acetyl Coenzyme A C-Acyltransferase (HMR_3205), EC 2.3.1.16, 1.1.1.211
   3-oxopentanoyl-CoA + CoA -> acetyl-CoA + propanoyl-CoA  (mitochondria)
   Genes: ACAA2 and HADHB and HADHA

37. HMR 3396 (HMR_3396)
   (10Z)-heptadecenoyl-CoA + 7 CoA + 6 FAD + 7 H2O + 7 NAD+ -> 7 acetyl-CoA + 6 FADH2 + 7 H+ + 7 NADH + propanoyl-CoA  (mitochondria)

38. HMR 3397 (HMR_3397)
   9-heptadecenoyl-CoA + 7 CoA + 6 FAD + 7 H2O + 7 NAD+ -> 7 acetyl-CoA + 6 FADH2 + 7 H+ + 7 NADH + propanoyl-CoA  (mitochondria)

Genes: ACADVL, ACAD9, ACADL, ACADM, EHHADH, ECHS1, HADHA, HADH, HSD17B10, ACAA2, HADHB, ACADSB